Glutathione metabolism in Variovorax guangxiensis

Class: Sulfur metabolism. Proteins placed by automatic annotation (unreviewed entries).

Member: gamma-glutamyltransferase (EC 2.3.2.2); glutathione gamma-glutamate hydrolase (EC 3.4.19.13). Genes: ggt (EAH82_20665, A0A502DHA1)
  an N-terminal (5-L-glutamyl)-[peptide] + an alpha-amino acid = 5-L-glutamyl amino acid + an N-terminal L-alpha-aminoacyl-[peptide] [RHEA:23904]
  glutathione + H2O = L-cysteinylglycine + L-glutamate [RHEA:28807]
  an S-substituted glutathione + H2O = an S-substituted L-cysteinylglycine + L-glutamate [RHEA:59468]
Member: gamma-glutamyltransferase (EC 2.3.2.2); glutathione gamma-glutamate hydrolase (EC 3.4.19.13). Genes: GGD71_001126 (A0A840FL82)
  an N-terminal (5-L-glutamyl)-[peptide] + an alpha-amino acid = 5-L-glutamyl amino acid + an N-terminal L-alpha-aminoacyl-[peptide] [RHEA:23904]
  an S-substituted glutathione + H2O = an S-substituted L-cysteinylglycine + L-glutamate [RHEA:59468]
  glutathione + H2O = L-cysteinylglycine + L-glutamate [RHEA:28807]
